(R)-pantothenate biosynthesis in Anabaenopsis circularis NIES-21

Class: Cofactor biosynthesis. Proteins placed by automatic annotation (unreviewed entries).

Sub-pathway: (R)-pantoate from 3-methyl-2-oxobutanoate
Step 1 of 2: 3-methyl-2-oxobutanoate hydroxymethyltransferase (EC 2.1.2.11). Genes: panB (NIES21_33290, A0A1Z4GJ01)
  (6R)-5,10-methylene-5,6,7,8-tetrahydrofolate + 3-methyl-2-oxobutanoate + H2O = 2-dehydropantoate + (6S)-5,6,7,8-tetrahydrofolate [RHEA:11824]
Step 2 of 2: 2-dehydropantoate 2-reductase (EC 1.1.1.169). Genes: NIES21_32290 (A0A1Z4GIT5)
  (R)-pantoate + NADP(+) = 2-dehydropantoate + NADPH + H(+) [RHEA:16233]

Sub-pathway: beta-alanine from L-aspartate
Step 1 of 1: aspartate 1-decarboxylase (EC 4.1.1.11). Genes: panD (NIES21_43660, A0A1Z4GM18)
  L-aspartate + H(+) = beta-alanine + CO2 [RHEA:19497]

Sub-pathway: (R)-pantothenate from (R)-pantoate and beta-alanine
Step 1 of 1: pantoate--beta-alanine ligase (AMP-forming) (EC 6.3.2.1); (d)CMP kinase (EC 2.7.4.25). Genes: panC/cmk (NIES21_30760, A0A1Z4GI95)
  (R)-pantoate + beta-alanine + ATP = (R)-pantothenate + AMP + diphosphate + H(+) [RHEA:10912]
  CMP + ATP = CDP + ADP [RHEA:11600]
  dCMP + ATP = dCDP + ADP [RHEA:25094]
